A KEGG organism pathway
Organism: Pyrus x bretschneideri (Chinese white pear) (Eukaryotes > Plants > Eudicots > Rose family)
Genes are placed on KEGG's reference pathway by orthology. The organism may not use every step.

Reaction sequence 1 (genes listed for only part of it):
1. Propanoyl-CoA <=> Propenoyl-CoA. Propanoyl-CoA + Oxygen <=> Propenoyl-CoA + Hydrogen peroxide (R12356, EC 1.3.3.6). Catalysed by acyl-CoA oxidase: 103942141, 103937274, 103945444, 103936080, 103936085, 103967278, 103966317, 103967012, 103956148.
2. Propenoyl-CoA <=> 3-Hydroxypropionyl-CoA. Reaction R03045. No gene is listed for this step.
3. 3-Hydroxypropionyl-CoA => 3-Hydroxypropanoate. 3-Hydroxypropanoate + CoA <=> 3-Hydroxypropionyl-CoA + H2O (R03158, EC 3.1.2.4). Catalysed by 3-hydroxyisobutyryl-CoA hydrolase: 103938969, 103947423, 103929402, 103962236, 103966775, 103953637, 103958460, 103943856.
4. 3-Hydroxypropanoate <=> 3-Oxopropanoate. 3-Hydroxypropanoate + NAD+ <=> 3-Oxopropanoate + NADH + H+ (R01608, EC 1.1.1.59). Catalysed by 3-hydroxyisobutyrate/3-hydroxypropionate dehydrogenase: 103952367.
5. 3-Oxopropanoate => Acetyl-CoA. 3-Oxopropanoate + CoA + NAD+ <=> Acetyl-CoA + CO2 + NADH + H+ (R00705, EC 1.2.1.18, 1.2.1.27). Catalysed by malonate-semialdehyde dehydrogenase (acetylating) / methylmalonate-semialdehyde dehydrogenase: 103955126, 103954704. Alternatively: 3-Oxopropanoate + CoA + NADP+ <=> Acetyl-CoA + CO2 + NADPH + H+ (R00706, EC 1.2.1.18). Catalysed by malonate-semialdehyde dehydrogenase (acetylating) / methylmalonate-semialdehyde dehydrogenase: 103955126, 103954704.

Further reactions:
- (2S,3R)-3-Hydroxybutane-1,2,3-tricarboxylate <=> Succinate. (2S,3R)-3-Hydroxybutane-1,2,3-tricarboxylate <=> Pyruvate + Succinate (R00409, EC 4.1.3.30). Catalysed by isocitrate/methylisocitrate lyase: 103934238, 103944520.
- Propanoyl-CoA <=> Propionyladenylate. Propionyladenylate + CoA <=> AMP + Propanoyl-CoA (R00926, EC 6.2.1.1). Catalysed by acetyl-CoA synthetase: 103936987, 103966615.
- Propionyladenylate <=> Propanoate. ATP + Propanoate <=> Diphosphate + Propionyladenylate (R01354, EC 6.2.1.1). Catalysed by acetyl-CoA synthetase: 103936987, 103966615.
- Thiamin diphosphate + 2-Oxobutanoate => 2-(alpha-Hydroxypropyl)thiamine diphosphate. 2-Oxobutanoate + Thiamin diphosphate <=> 2-(alpha-Hydroxypropyl)thiamine diphosphate + CO2 (R10996, EC 1.2.4.4). Catalysed by 2-oxoisovalerate dehydrogenase E1 component subunit alpha: 103946828; 2-oxoisovalerate dehydrogenase E1 component subunit beta: 103931444, 103964850.
- 2-(alpha-Hydroxypropyl)thiamine diphosphate + Enzyme N6-(lipoyl)lysine <=> Enzyme N6-(S-propyldihydrolipoyl)lysine + Thiamin diphosphate (R10997, EC 1.2.4.4). Catalysed by 2-oxoisovalerate dehydrogenase E1 component subunit alpha: 103946828; 2-oxoisovalerate dehydrogenase E1 component subunit beta: 103931444, 103964850.
- Enzyme N6-(S-propyldihydrolipoyl)lysine => Enzyme N6-(dihydrolipoyl)lysine + Propanoyl-CoA. Propanoyl-CoA + Enzyme N6-(dihydrolipoyl)lysine <=> CoA + Enzyme N6-(S-propyldihydrolipoyl)lysine (R10998, EC 2.3.1.168). Catalysed by 2-oxoisovalerate dehydrogenase E2 component (dihydrolipoyl transacylase): 103943684.
- Enzyme N6-(dihydrolipoyl)lysine => Enzyme N6-(lipoyl)lysine. Enzyme N6-(dihydrolipoyl)lysine + NAD+ <=> Enzyme N6-(lipoyl)lysine + NADH + H+ (R07618, EC 1.8.1.4). Catalysed by dihydrolipoyl dehydrogenase: 103940492, 103961256, 103959321.
- Acetyl-CoA => Malonyl-CoA. ATP + Acetyl-CoA + HCO3- <=> ADP + Orthophosphate + Malonyl-CoA (R00742, EC 6.4.1.2). Catalysed by acetyl-CoA carboxylase, biotin carboxylase subunit: 103952198, 103928973, 103959400; acetyl-CoA carboxylase carboxyl transferase subunit alpha: 103949447, 103959592; acetyl-CoA carboxylase biotin carboxyl carrier protein: 103950990, 103955683; acetyl-CoA carboxylase / biotin carboxylase 1: 103959036, 103962223, 103966543.
- Malonyl-CoA => Acetyl-CoA. Malonyl-CoA <=> Acetyl-CoA + CO2 (R00233, EC 4.1.1.9). Catalysed by malonyl-CoA decarboxylase: 103948004.
- (S)-Methylmalonate semialdehyde => Propanoyl-CoA. (S)-Methylmalonate semialdehyde + CoA + NAD+ <=> Propanoyl-CoA + CO2 + NADH + H+ (R00935, EC 1.2.1.27). Catalysed by malonate-semialdehyde dehydrogenase (acetylating) / methylmalonate-semialdehyde dehydrogenase: 103955126, 103954704.
- Succinate <=> Succinyl-CoA. GTP + Succinate + CoA <=> GDP + Orthophosphate + Succinyl-CoA (R00432, EC 6.2.1.4). Catalysed by succinyl-CoA synthetase alpha subunit: 103946849; succinyl-CoA synthetase beta subunit: 103928759, 103958852.
- 2-Hydroxybutanoic acid <=> 2-Oxobutanoate. 2-Hydroxybutanoic acid + NAD+ <=> 2-Oxobutanoate + NADH + H+ (R01000, EC 1.1.1.27). Catalysed by L-lactate dehydrogenase: 103943134, 103959502.

This pathway is Propanoate metabolism - Pyrus x bretschneideri (Chinese white pear).
KEGG pathway pxb00640
Class: Metabolism > Carbohydrate metabolism
